RNA degradation - Struthio camelus australis (South African ostrich)
KEGG pathway scam03018
Organism: Struthio camelus australis (South African ostrich) (Eukaryotes > Animals > Birds > Palaeognathae)
Derived from the reference map by orthology, which does not show that the pathway is active here.
Class: Genetic Information Processing > Folding, sorting and degradation

Interactions and regulation (reference wiring, genes placed by orthology)
PAN2 binds PAN3.
PABPC4/PABPC1L/PABPC1 binds BTG2 group (BTG2, TOB1, TOB2, BTG4, BTG1).
PABPC4/PABPC1L/PABPC1 activates PAN3 by binding.
PABPC4/PABPC1L/PABPC1 activates CNOT8/CNOT7.

Genes
DCPS (104148685): m7GpppX diphosphatase [K12584; EC 3.6.1.59]
EXOSC1 (104138149): exosome complex component CSL4 [K07573]
EXOSC2 (104138268): exosome complex component RRP4 [K03679]
EXOSC3 (104152643): exosome complex component RRP40 [K03681]
EXOSC8 (104151631): exosome complex component RRP43 [K12586]
EXOSC7 (104152552): exosome complex component RRP42 [K12589]
EXOSC9 (104144047): exosome complex component RRP45 [K03678]
DIS3 (104147477): exosome complex exonuclease RRP44 [K12585; EC 3.1.13.-]
EXOSC10 (104141980): exosome component 10 [K12591; EC 3.1.13.-]
C1D (104151868): nuclear nucleic acid-binding protein C1D isoform X1 [K12592]
MPHOSPH6 (104149332): M-phase phosphoprotein 6 isoform X1 [K12593]
DIS3L (104148143): DIS3-like exonuclease 1 [K18681; EC 3.1.13.-]
PAPD5 (104146326): non-canonical poly(A) RNA polymerase PAPD5 [K03514; EC 2.7.7.19]
PAPD7 (104137817): non-canonical poly(A) RNA polymerase PAPD7 isoform X1 [K03514; EC 2.7.7.19]
ZCCHC7 (104144081): zinc finger CCHC domain-containing protein 7 isoform X1 [K12597]
SKIV2L2 (104146903): superkiller viralicidic activity 2-like 2 [K12598; EC 5.6.2.6]
TTC37 (104150317): tetratricopeptide repeat protein 37 isoform X1 [K12600]
WDR61 (104148355): WD repeat-containing protein 61 [K12602]
CNOT6 (104142357): CCR4-NOT transcription complex subunit 6 isoform X1 [K12603; EC 3.1.13.4]
CNOT6L (104152083): CCR4-NOT transcription complex subunit 6-like [K12603; EC 3.1.13.4]
CNOT1 (104147197): LOW QUALITY PROTEIN: CCR4-NOT transcription complex subunit 1 [K12604]
CNOT2 (104140683): CCR4-NOT transcription complex subunit 2 isoform X1 [K12605]
CNOT4 (104145828): CCR4-NOT transcription complex subunit 4 isoform X1 [K10643; EC 2.3.2.27]
CNOT8 (104151072): CCR4-NOT transcription complex subunit 8 [K12581]
CNOT7 (104138328): CCR4-NOT transcription complex subunit 7 [K12581]
RQCD1 (104153716): cell differentiation protein RCD1 homolog [K12606]
CNOT10 (104152526): CCR4-NOT transcription complex subunit 10 isoform X1 [K12607]
DHX36 (104145055): LOW QUALITY PROTEIN: ATP-dependent RNA helicase DHX36 [K14442; EC 5.6.2.6]
PNLDC1 (104152828): poly(A)-specific ribonuclease PARN-like domain-containing protein 1 [K01148; EC 3.1.13.4]
PARN (104149701): poly(A)-specific ribonuclease PARN [K01148; EC 3.1.13.4]
BTG2 (104146461): protein BTG2 [K14443]
TOB1 (104146721): protein Tob1 [K14443]
TOB2 (104137963): protein Tob2 [K14443]
BTG4 (104141104): protein BTG4 [K14443]
BTG1 (104143879): protein BTG1 [K14443]
PABPC4 (104149072): polyadenylate-binding protein 4 [K13126]
PABPC1L (104141695): polyadenylate-binding protein 1-like isoform X1 [K13126]
PABPC1 (104144786): polyadenylate-binding protein 1 [K13126]
PAN2 (104147453): PAB-dependent poly(A)-specific ribonuclease subunit PAN2 [K12571; EC 3.1.13.4]
PAN3 (104151587): PAB-dependent poly(A)-specific ribonuclease subunit PAN3 isoform X1 [K12572]
DCP1A (104152761): mRNA-decapping enzyme 1A [K12610; EC 3.-.-.-]
DCP1B (104147382): LOW QUALITY PROTEIN: mRNA-decapping enzyme 1B [K12611; EC 3.-.-.-]
DCP2 (104150982): m7GpppN-mRNA hydrolase isoform X1 [K12613; EC 3.6.1.62]
DDX6 (104140973): probable ATP-dependent RNA helicase DDX6 [K12614; EC 5.6.2.7]
EDC3 (104149158): enhancer of mRNA-decapping protein 3 [K12615]
EDC4 (104150981): enhancer of mRNA-decapping protein 4 [K12616]
PATL1 (104151140): protein PAT1 homolog 1 [K12617]
XRN1 (104153203): 5'-3' exoribonuclease 1 isoform X1 [K12618; EC 3.1.13.-]
XRN2 (104142951): 5'-3' exoribonuclease 2 [K12619; EC 3.1.13.-]
LSM1 (104148743): U6 snRNA-associated Sm-like protein LSm1 [K12620]
LSM3 (104140529): U6 snRNA-associated Sm-like protein LSm3 [K12622]
LSM4 (104149523): U6 snRNA-associated Sm-like protein LSm4 [K12623]
LSM5 (104147201): U6 snRNA-associated Sm-like protein LSm5 [K12624]
LSM6 (104153371): U6 snRNA-associated Sm-like protein LSm6 [K12625]
LSM7 (104149778): U6 snRNA-associated Sm-like protein LSm7 [K12626]
LSM8 (104153575): LSM8 homolog, U6 small nuclear RNA associated [K12627]
ENO2 (104150721): gamma-enolase isoform X1 [K01689; EC 4.2.1.11]
ENO1 (104141892): alpha-enolase [K01689; EC 4.2.1.11]
PNPT1 (104140322): polyribonucleotide nucleotidyltransferase 1, mitochondrial [K00962; EC 2.7.7.8]
PFKP (104149997): ATP-dependent 6-phosphofructokinase, platelet type isoform X1 [K00850; EC 2.7.1.11]
PFKM (104142841): ATP-dependent 6-phosphofructokinase, muscle type [K00850; EC 2.7.1.11]
PFKL (104137800): ATP-dependent 6-phosphofructokinase, liver type [K00850; EC 2.7.1.11]
HSPA9 (104154071): stress-70 protein, mitochondrial [K04043]
HSPD1 (104148314): 60 kDa heat shock protein, mitochondrial [K04077; EC 5.6.1.7]
